Organism: Sanguibacter keddieii DSM 10542. Proteins placed by automatic annotation (unreviewed entries).

Member: beta-ketoacyl-[acyl-carrier-protein] synthase III (EC 2.3.1.180). Genes: fabH (Sked_14100, D1BF52)
  malonyl-[ACP] + acetyl-CoA + H(+) = 3-oxobutanoyl-[ACP] + CO2 + CoA [RHEA:12080]
Member: beta-ketoacyl-[acyl-carrier-protein] synthase I (EC 2.3.1.41); beta-ketoacyl-[acyl-carrier-protein] synthase II (EC 2.3.1.179). Genes: Sked_14080 (D1BF50)
  a fatty acyl-[ACP] + malonyl-[ACP] + H(+) = a 3-oxoacyl-[ACP] + holo-[ACP] + CO2 [RHEA:22836]
  (9Z)-hexadecenoyl-[ACP] + malonyl-[ACP] + H(+) = 3-oxo-(11Z)-octadecenoyl-[ACP] + holo-[ACP] + CO2 [RHEA:55040]
Other members. Genes: acpP (Sked_14090, D1BF51)

Pathway: fatty acid biosynthesis (lipid metabolism) in Sanguibacter keddieii DSM 10542.
